Taurine and hypotaurine metabolism - Polynucleobacter yangtzensis
KEGG pathway pyt00430
Organism: Polynucleobacter yangtzensis (Prokaryotes > Bacteria > Betaproteobacteria > Polynucleobacter)
Derived from the reference map by orthology, which does not show that the pathway is active here.
Class: Metabolism > Metabolism of other amino acids

Reactions
Acetyl phosphate <=> Acetate. ATP + Acetate <=> ADP + Acetyl phosphate (R00315, EC 2.7.2.1). Catalysed by acetate kinase: ackA (PKF023_05410).
Sulfoacetaldehyde => Acetyl phosphate + Sulfite. Sulfoacetaldehyde + Orthophosphate <=> Acetyl phosphate + Sulfite (R05651, EC 2.3.3.15). Catalysed by sulfoacetaldehyde acetyltransferase: PKF023_05150.
Sulfoacetate => Sulfoacetyl-CoA. Sulfoacetate + CoA + ATP <=> Sulfoacetyl-CoA + AMP + Diphosphate (R13030, EC 6.2.1.-). Catalysed by sulfoacetate-CoA ligase: PKF023_05280.
Sulfoacetyl-CoA => Sulfoacetaldehyde. Sulfoacetaldehyde + CoA + NADP+ <=> Sulfoacetyl-CoA + NADPH + H+ (R09557, EC 1.2.1.81). Catalysed by sulfoacetaldehyde dehydrogenase: PKF023_05270.
Taurine => Sulfoacetaldehyde. Taurine + H2O + 2 Ferricytochrome c <=> Sulfoacetaldehyde + Ammonia + 2 Ferrocytochrome c + 2 H+ (R01685, EC 1.4.2.-). Catalysed by taurine dehydrogenase small subunit: PKF023_11240; taurine dehydrogenase large subunit: PKF023_11250.
Taurine => 5-L-Glutamyl-taurine. (5-L-Glutamyl)-peptide + Taurine <=> Peptide + 5-L-Glutamyl-taurine (R01687, EC 2.3.2.2). Catalysed by gamma-glutamyltranspeptidase / glutathione hydrolase: PKF023_11270.
L-Alanine <=> Pyruvate. L-Alanine + NAD+ + H2O <=> Pyruvate + Ammonia + NADH + H+ (R00396, EC 1.4.1.1). Catalysed by alanine dehydrogenase: ald (PKF023_12590).
